A KEGG organism pathway
Organism: Sulfodiicoccus acidiphilus (Prokaryotes > Archaea > Thermoproteota > Sulfodiicoccus)
Projected from a reference pathway through KEGG orthologs, so not all of it need apply to this organism.

Reaction sequence 1 (genes listed for only part of it)
Step 1: Acetyl-CoA => Pyruvate. 2 Reduced ferredoxin + Acetyl-CoA + CO2 + 2 H+ <=> 2 Oxidized ferredoxin + Pyruvate + CoA (R01196, EC 1.2.7.1, 1.2.7.11). Catalysed by pyruvate ferredoxin oxidoreductase alpha subunit: HS1genome_2133; pyruvate ferredoxin oxidoreductase beta subunit: HS1genome_2132; pyruvate ferredoxin oxidoreductase delta subunit: HS1genome_2134; pyruvate ferredoxin oxidoreductase gamma subunit: HS1genome_2135; 2-oxoglutarate/2-oxoacid ferredoxin oxidoreductase subunit alpha: HS1genome_1358; 2-oxoglutarate/2-oxoacid ferredoxin oxidoreductase subunit beta: HS1genome_1359.
Step 2: Pyruvate => Phosphoenolpyruvate. ATP + Pyruvate + H2O <=> AMP + Phosphoenolpyruvate + Orthophosphate (R00199, EC 2.7.9.2). Catalysed by pyruvate, water dikinase: HS1genome_1056.
Step 3: Phosphoenolpyruvate => Oxaloacetate. Orthophosphate + Oxaloacetate <=> H2O + Phosphoenolpyruvate + CO2 (R00345, EC 4.1.1.31). Catalysed by phosphoenolpyruvate carboxylase: HS1genome_0740.
Step 4: Oxaloacetate => (S)-Malate. (S)-Malate + NAD+ <=> Oxaloacetate + NADH + H+ (R00342, EC 1.1.1.37). Catalysed by malate dehydrogenase: HS1genome_1354.
Step 5: (S)-Malate <=> Fumarate. (S)-Malate <=> Fumarate + H2O (R01082, EC 4.2.1.2). Catalysed by fumarate hydratase, class II: HS1genome_1339.
Step 6: Fumarate <=> Succinate. Quinone + Succinate <=> Hydroquinone + Fumarate (R02164, EC 1.3.5.1). Catalysed by succinate dehydrogenase flavoprotein subunit: HS1genome_1186; succinate dehydrogenase iron-sulfur subunit: HS1genome_1185; succinate dehydrogenase cytochrome b subunit: HS1genome_1184; succinate dehydrogenase subunit D: HS1genome_0164.
Step 7: Succinate => Succinyl-CoA. ATP + Succinate + CoA <=> ADP + Orthophosphate + Succinyl-CoA (R00405, EC 6.2.1.5). Catalysed by succinyl-CoA synthetase alpha subunit: HS1genome_1361; succinyl-CoA synthetase beta subunit: HS1genome_1360.
Step 8: Succinyl-CoA => Succinate semialdehyde. Reaction R09280. No gene is listed for this step.
Step 9: Succinate semialdehyde => 4-Hydroxybutanoic acid. 4-Hydroxybutanoic acid + NADP+ <=> Succinate semialdehyde + H+ + NADPH (R09281, EC 1.1.1.-). Catalysed by succinate semialdehyde reductase (NADPH): HS1genome_0507.
Step 10: 4-Hydroxybutanoic acid => 4-Hydroxybutyryl-CoA. Reaction R09279. No gene is listed for this step.
Step 11: 4-Hydroxybutyryl-CoA => Crotonoyl-CoA. Reaction R10782. No gene is listed for this step.
Step 12: Crotonoyl-CoA => (S)-3-Hydroxybutanoyl-CoA. (S)-3-Hydroxybutanoyl-CoA <=> Crotonoyl-CoA + H2O (R03026, EC 4.2.1.17). Catalysed by enoyl-CoA hydratase / 3-hydroxyacyl-CoA dehydrogenase: HS1genome_0405, HS1genome_2265.
Step 13: (S)-3-Hydroxybutanoyl-CoA => Acetoacetyl-CoA. (S)-3-Hydroxybutanoyl-CoA + NAD+ <=> Acetoacetyl-CoA + NADH + H+ (R01975, EC 1.1.1.35). Catalysed by enoyl-CoA hydratase / 3-hydroxyacyl-CoA dehydrogenase: HS1genome_0405, HS1genome_2265.
Step 14: Acetoacetyl-CoA => Acetyl-CoA. 2 Acetyl-CoA <=> CoA + Acetoacetyl-CoA (R00238, EC 2.3.1.9). Catalysed by acetyl-CoA C-acetyltransferase: HS1genome_0461, HS1genome_0462, HS1genome_1141, HS1genome_1200, HS1genome_1294, HS1genome_2106.

Reaction sequence 2 (genes listed for only part of it)
Step 1: Acetyl-CoA => Pyruvate. Reaction R01196 (HS1genome_2133, HS1genome_2132, HS1genome_2134, HS1genome_2135, HS1genome_1358, HS1genome_1359), as in step 1 of reaction sequence 1.
Step 2: Pyruvate => Phosphoenolpyruvate. Reaction R00199 (HS1genome_1056), as in step 2 of reaction sequence 1.
Step 3: Phosphoenolpyruvate => Oxaloacetate. Reaction R00345 (HS1genome_0740), as in step 3 of reaction sequence 1.
Step 4: Oxaloacetate => (S)-Malate. Reaction R00342 (HS1genome_1354), as in step 4 of reaction sequence 1.
Step 5: (S)-Malate <=> Fumarate. Reaction R01082 (HS1genome_1339), as in step 5 of reaction sequence 1.
Step 6: Fumarate <=> Succinate. Reaction R02164 (HS1genome_1186, HS1genome_1185, HS1genome_1184, HS1genome_0164), as in step 6 of reaction sequence 1.
Step 7: Succinate => Succinyl-CoA. Reaction R00405 (HS1genome_1361, HS1genome_1360), as in step 7 of reaction sequence 1.
Step 8: Succinyl-CoA => 2-Oxoglutarate. 2 Reduced ferredoxin + Succinyl-CoA + CO2 + 2 H+ <=> 2 Oxidized ferredoxin + 2-Oxoglutarate + CoA (R01197, EC 1.2.7.11, 1.2.7.3). Catalysed by 2-oxoglutarate/2-oxoacid ferredoxin oxidoreductase subunit alpha: HS1genome_1358; 2-oxoglutarate/2-oxoacid ferredoxin oxidoreductase subunit beta: HS1genome_1359.
Step 9: 2-Oxoglutarate => Isocitrate. Isocitrate + NADP+ <=> 2-Oxoglutarate + CO2 + NADPH + H+ (R00267, EC 1.1.1.42). Catalysed by isocitrate dehydrogenase: HS1genome_1344.
Step 10: Isocitrate => cis-Aconitate. Isocitrate <=> cis-Aconitate + H2O (R01900, EC 4.2.1.3). Catalysed by aconitate hydratase: HS1genome_0394.
Step 11: cis-Aconitate => Citrate. Citrate <=> cis-Aconitate + H2O (R01325, EC 4.2.1.3). Catalysed by aconitate hydratase: HS1genome_0394.
Step 12: Citrate => (3S)-Citryl-CoA. Reaction R01322. No gene is listed for this step.
Step 13: (3S)-Citryl-CoA => Oxaloacetate + Acetyl-CoA. Reaction R00354. No gene is listed for this step.

Reaction sequence 3 (genes listed for only part of it)
Step 1: Acetyl-CoA => Malonyl-CoA. Reaction R00742. No gene is listed for this step.
Step 2: Malonyl-CoA => 3-Oxopropanoate. Reaction R00740. No gene is listed for this step.
Step 3: 3-Oxopropanoate => 3-Hydroxypropanoate. Reaction R09289. No gene is listed for this step.
Step 4: 3-Hydroxypropanoate => 3-Hydroxypropionyl-CoA. Reaction R09286. No gene is listed for this step.
Step 5: 3-Hydroxypropionyl-CoA => Propenoyl-CoA. 3-Hydroxypropionyl-CoA <=> Propenoyl-CoA + H2O (R03045, EC 4.2.1.116). Catalysed by 3-hydroxypropionyl-coenzyme A dehydratase: HS1genome_0093.
Step 6: Propenoyl-CoA => Propanoyl-CoA. Propanoyl-CoA + NADP+ <=> Propenoyl-CoA + NADPH + H+ (R00919, EC 1.3.1.84). Catalysed by acryloyl-coenzyme A reductase: HS1genome_1083.
Step 7: Propanoyl-CoA => (S)-Methylmalonyl-CoA. Reaction R01859. No gene is listed for this step.
Step 8: (S)-Methylmalonyl-CoA => (R)-Methylmalonyl-CoA. (R)-Methylmalonyl-CoA <=> (S)-Methylmalonyl-CoA (R02765, EC 5.1.99.1). Catalysed by methylmalonyl-CoA/ethylmalonyl-CoA epimerase: HS1genome_1223.
Step 9: (R)-Methylmalonyl-CoA <=> Succinyl-CoA (R00833, EC 5.4.99.2). Catalysed by methylmalonyl-CoA mutase, N-terminal domain: HS1genome_1222; methylmalonyl-CoA mutase, C-terminal domain: HS1genome_0694.
Step 10: Succinyl-CoA => Succinate semialdehyde. Reaction R09280. No gene is listed for this step.
Step 11: Succinate semialdehyde => 4-Hydroxybutanoic acid. Reaction R09281 (HS1genome_0507), as in step 9 of reaction sequence 1.
Step 12: 4-Hydroxybutanoic acid => 4-Hydroxybutyryl-CoA. Reaction R09279. No gene is listed for this step.
Step 13: 4-Hydroxybutyryl-CoA => Crotonoyl-CoA. Reaction R10782. No gene is listed for this step.
Step 14: Crotonoyl-CoA => (S)-3-Hydroxybutanoyl-CoA. Reaction R03026 (HS1genome_0405, HS1genome_2265), as in step 12 of reaction sequence 1.
Step 15: (S)-3-Hydroxybutanoyl-CoA => Acetoacetyl-CoA. Reaction R01975 (HS1genome_0405, HS1genome_2265), as in step 13 of reaction sequence 1.
Step 16: Acetoacetyl-CoA => Acetyl-CoA. Reaction R00238 (HS1genome_0461, HS1genome_0462, HS1genome_1141, HS1genome_1200, HS1genome_1294, HS1genome_2106), as in step 14 of reaction sequence 1.

Further reactions
* Acetate => Acetyl-CoA. ATP + Acetate + CoA <=> AMP + Diphosphate + Acetyl-CoA (R00235, EC 6.2.1.1). Catalysed by acetyl-CoA synthetase: HS1genome_0552, HS1genome_1352, HS1genome_2214.

Compounds on the reference map, across all species
CO2; Pyruvate; Acetyl-CoA; 2-Oxoglutarate; Acetate; Oxaloacetate; Succinate; Glyoxylate; Formate; Phosphoenolpyruvate; Malonyl-CoA; Succinyl-CoA; Propanoyl-CoA; Tetrahydrofolate; Fumarate; 5,10-Methylenetetrahydrofolate; (S)-Malate; Citrate; 3-Oxopropanoate; Acetyl phosphate; Succinate semialdehyde; 10-Formyltetrahydrofolate; CO; HCO3-; Isocitrate; Acetoacetyl-CoA; cis-Aconitate; 5-Methyltetrahydrofolate; 5,10-Methenyltetrahydrofolate; (3S)-Citryl-CoA; (S)-Methylmalonyl-CoA; Crotonoyl-CoA; Propenoyl-CoA; 4-Hydroxybutanoic acid; (3S)-Citramalyl-CoA; 3-Hydroxypropanoate; (S)-3-Hydroxybutanoyl-CoA; (R)-Methylmalonyl-CoA; L-Malyl-CoA; 3-Hydroxypropionyl-CoA; L-erythro-3-Methylmalyl-CoA; 2-Methylfumaryl-CoA; 4-Hydroxybutyryl-CoA; 3-Methylfumaryl-CoA

The pathway described above: Carbon fixation pathways in prokaryotes - Sulfodiicoccus acidiphilus
KEGG pathway sacd00720
Class: Metabolism > Energy metabolism

Carbon fixation is an important pathway for autotrophs living in various environments. Plants and cyanobacteria fix CO2 as organic compounds using solar energy mainly by the reductive pentose phosphate cycle (also called Calvin cycle, Calvin-Benson cycle, or Calvin-Benson-Bassham cycle). There are, at least, five additional carbon fixation pathways known to exist in autotrophic bacteria and archaea, which differ in reducing compounds, energy source, and oxygen sensitivity of enzymes. (i) The reductive citric acid cycle (Arnon-Buchanan cycle) is found in microaerophiles and anaerobes, such as green sulfur bacteria. In one complete turn of this cycle, four molecules of CO2 are fixed by the enzymes that are sensitive to oxygen, resulting in the production of one molecule of oxaloacetate, which is itself an intermediate of the cycle. (ii) The reductive acetyl-CoA pathway (Wood-Ljungdahl pathway) is found in strictly anaerobic bacteria and archaea (Proteobacteria, Planctomycetes, Spirochaetes, and Euryarchaeota), some of which are methane-forming. A bifunctional enzyme, carbon monoxide dehydrogenase/acetyl-CoA synthase, catalyzes the reactions from CO2 to CO and from CO2 to a methyl group, and then to generate acetyl-CoA. (iii) The 3-hydroxypropionate bicycle is found in some green non-sulphur bacteria of the family Chloroflexaceae. In one complete turn of this bicycle, three molecules of bicarbonate are converted into one molecule of pyruvate. In addition, this bicycle provides the secondary benefit of useful intermediates for biosynthesis: acetyl-CoA, glyoxylate, and succinyl-CoA. (iv) The hydroxypropionate-hydroxybutyrate cycle is found in aerobic Crenarchaeota, Acidianus, Metallosphaera, and Sulfolobales. Some of the intermediates and the carboxylation reactions are the same as in the 3-hydroxypropionate bicycle. One complete turn of this cycle generates two molecules of acetyl-CoA, one of which is reutilized in the the cycle and the other is removed for cell material biosynthesis. (v) The dicarboxylate-hydroxybutyrate cycle was named after its intermediates: succinate (a kind of dicarboxylate) and hydroxybutyrate. This cycle has been found only in Ignicoccus hospitals, a strictly anaerobic hyperthermophilic archaea. Recent genome study suggests that this cycle may exist in Desulfurococcales (to which Ignicoccus belongs) and Thermoproteales (a taxon close to the origin of archaea). The first half of the cycle, from acetyl-CoA to succinate-CoA, corresponds to the reductive citric acid cycle and the latter half of the cycle, from succinate-CoA to two molecules of acetyl-CoA, corresponds to the hydroxypropionate-hydroxybutyrate cycle.

Related pathways
* Carbon fixation by Calvin cycle
